Organism: Phyllostachys edulis
Source: MapMan bin assignment (PLAZA 5.0)

Genes assigned to this bin (2):
- PH02Gene13965
- PH02Gene08832

MapMan bin: Cell cycle organisation > mitosis and meiosis > meiotic recombination > meiotic initiation > chromosome axis protein (ASY4)
Identifier: 13.3.5.1.6
Parent bin: Cell cycle organisation > mitosis and meiosis > meiotic recombination > meiotic initiation
